Organism: Metarhizium brunneum. Proteins placed by automatic annotation (unreviewed entries).

Sub-pathway: (S)-allantoin from urate
Step 1 of 3: factor independent urate hydroxylase (EC 1.7.3.3). Genes: uaZ (G6M90_00g041930, A0A7D5UUQ7)
  urate + O2 + H2O = 5-hydroxyisourate + H2O2 [RHEA:21368]

Pathway: urate degradation (purine metabolism) in Metarhizium brunneum.
